Pathway: Folate biosynthesis - Aurantimicrobium sp. MWH-Uga1
KEGG pathway auw00790
Organism: Aurantimicrobium sp. MWH-Uga1 (Prokaryotes > Bacteria > Actinomycetota > Aurantimicrobium)
Derived from the reference map by orthology, which does not show that the pathway is active here.
Class: Metabolism > Metabolism of cofactors and vitamins

Tetrahydrofolate biosynthesis, GTP => THF (module M00126, partly present)
(1) GTP => Formamidopyrimidine nucleoside triphosphate. GTP + H2O <=> Formamidopyrimidine nucleoside triphosphate (R00428, EC 3.5.4.16). Catalysed by GTP cyclohydrolase IA: folE (AURUGA1_00119).
(2) Formamidopyrimidine nucleoside triphosphate => 2,5-Diaminopyrimidine nucleoside triphosphate. Formamidopyrimidine nucleoside triphosphate + H2O <=> 2,5-Diaminopyrimidine nucleoside triphosphate + Formate (R05046, EC 3.5.4.16). Catalysed by GTP cyclohydrolase IA: folE.
(3) 2,5-Diaminopyrimidine nucleoside triphosphate <=> 2,5-Diamino-6-(5'-triphosphoryl-3',4'-trihydroxy-2'-oxopentyl)-amino-4-oxopyrimidine (R05048, EC 3.5.4.16). Catalysed by GTP cyclohydrolase IA: folE.
(4) 2,5-Diamino-6-(5'-triphosphoryl-3',4'-trihydroxy-2'-oxopentyl)-amino-4-oxopyrimidine => 7,8-Dihydroneopterin 3'-triphosphate. 7,8-Dihydroneopterin 3'-triphosphate + H2O <=> 2,5-Diamino-6-(5'-triphosphoryl-3',4'-trihydroxy-2'-oxopentyl)-amino-4-oxopyrimidine (R04639, EC 3.5.4.16). Catalysed by GTP cyclohydrolase IA: folE.
(5) 7,8-Dihydroneopterin 3'-triphosphate => Dihydroneopterin phosphate. Reaction R04638. No gene is listed for this step.
(6) Dihydroneopterin phosphate => 7,8-Dihydroneopterin. Reaction R04621. No gene is listed for this step.
(7) 7,8-Dihydroneopterin => 6-(Hydroxymethyl)-7,8-dihydropterin. 7,8-Dihydroneopterin <=> Glycolaldehyde + 6-(Hydroxymethyl)-7,8-dihydropterin (R03504, EC 4.1.2.25). Catalysed by 7,8-dihydroneopterin aldolase/epimerase/oxygenase: folB (AURUGA1_00121).
(8) 6-(Hydroxymethyl)-7,8-dihydropterin => 6-Hydroxymethyl-7,8-dihydropterin diphosphate. ATP + 6-(Hydroxymethyl)-7,8-dihydropterin <=> AMP + 6-Hydroxymethyl-7,8-dihydropterin diphosphate (R03503, EC 2.7.6.3). Catalysed by 2-amino-4-hydroxy-6-hydroxymethyldihydropteridine diphosphokinase: folK (AURUGA1_00122).
(9) From the product of step 7: 6-(Hydroxymethyl)-7,8-dihydropterin => Dihydropteroate. 6-(Hydroxymethyl)-7,8-dihydropterin + 4-Aminobenzoate <=> Dihydropteroate + H2O (R03066, EC 2.5.1.15). Catalysed by dihydropteroate synthase: folP1 (AURUGA1_00120).
(10) From the product of step 8: 6-Hydroxymethyl-7,8-dihydropterin diphosphate => Dihydropteroate. 6-Hydroxymethyl-7,8-dihydropterin diphosphate + 4-Aminobenzoate <=> Diphosphate + Dihydropteroate (R03067, EC 2.5.1.15). Catalysed by dihydropteroate synthase: folP1.
(11) Dihydropteroate => Dihydrofolate. ATP + Dihydropteroate + L-Glutamate <=> ADP + Orthophosphate + Dihydrofolate (R02237, EC 6.3.2.12, 6.3.2.17). Catalysed by dihydrofolate synthase / folylpolyglutamate synthase: fgs (AURUGA1_00729).
(12) Dihydrofolate <=> Tetrahydrofolate. Reaction R00936 or R00939. No gene is listed for this step.

Further reactions
* GTP => 2,5-Diamino-6-(5-phospho-D-ribosylamino)pyrimidin-4(3H)-one. GTP + 4 H2O <=> Formate + 2,5-Diamino-6-(5-phospho-D-ribosylamino)pyrimidin-4(3H)-one + 2 Orthophosphate (R00425, EC 3.5.4.25). Catalysed by 3,4-dihydroxy 2-butanone 4-phosphate synthase / GTP cyclohydrolase II: ribBA (AURUGA1_01321).
* 7,8-Dihydroneopterin => 7,8-Dihydroxanthopterin. 7,8-Dihydroneopterin + Oxygen <=> 7,8-Dihydroxanthopterin + Formate + Glycolaldehyde (R11037, EC 1.13.11.81). Catalysed by 7,8-dihydroneopterin aldolase/epimerase/oxygenase: folB.
* 7,8-Dihydroneopterin <=> 7,8-Dihydromonapterin (R11073, EC 5.1.99.8). Catalysed by 7,8-dihydroneopterin aldolase/epimerase/oxygenase: folB.
* Tetrahydrofolate <=> THF-L-glutamate. ATP + Tetrahydrofolate + L-Glutamate <=> ADP + Orthophosphate + THF-L-glutamate (R00942, EC 6.3.2.17). Catalysed by dihydrofolate synthase / folylpolyglutamate synthase: fgs.
* Chorismate => 4-Amino-4-deoxychorismate. Chorismate + L-Glutamine <=> 4-Amino-4-deoxychorismate + L-Glutamate (R01716, EC 2.6.1.85). Catalysed by para-aminobenzoate synthetase component II: pabA (AURUGA1_00018); para-aminobenzoate synthetase component I: pabB (AURUGA1_01018).
* THF-polyglutamate <=> THF-polyglutamate. ATP + THF-polyglutamate(n) + L-Glutamate <=> ADP + Orthophosphate + THF-polyglutamate(n+1) (R04241, EC 6.3.2.17). Catalysed by dihydrofolate synthase / folylpolyglutamate synthase: fgs.
